A KEGG organism pathway
Organism: Pukyongiella litopenaei (Prokaryotes > Bacteria > Alphaproteobacteria > Pukyongiella)
Derived from the reference map by orthology, which does not show that the pathway is active here.

[Reaction sequence 1]
1) L-Serine => O-Acetyl-L-serine. L-Serine + Acetyl-CoA <=> O-Acetyl-L-serine + CoA (R00586, EC 2.3.1.30). Catalysed by serine O-acetyltransferase: cysE (C6Y53_04830).
2) O-Acetyl-L-serine + Hydrogen sulfide => L-Cysteine. O-Acetyl-L-serine + Hydrogen sulfide <=> L-Cysteine + Acetate (R00897, EC 2.5.1.47). Catalysed by cysteine synthase: C6Y53_07685, C6Y53_11075.

[Reaction sequence 2 (genes listed for only part of it)]
1) S,S-Dimethyl-beta-propiothetin => 3-(Methylthio)propanoate. Reaction R10333. No gene is listed for this step.
2) 3-(Methylthio)propanoate => 3-(Methylthio)propanoyl-CoA. ATP + 3-(Methylthio)propanoate + CoA <=> AMP + Diphosphate + 3-(Methylthio)propanoyl-CoA (R10820, EC 6.2.1.44). Catalysed by 3-(methylthio)propionyl---CoA ligase: C6Y53_01190, C6Y53_14355.
3) 3-(Methylthio)propanoyl-CoA => 3-(Methylthio)acryloyl-CoA. 3-(Methylthio)propanoyl-CoA + Acceptor <=> 3-(Methylthio)acryloyl-CoA + Reduced acceptor (R11130, EC 1.3.99.41). Catalysed by 3-(methylsulfanyl)propanoyl-CoA dehydrogenase: C6Y53_12215, C6Y53_17590.
4) 3-(Methylthio)acryloyl-CoA => Methanethiol + Acetaldehyde. Reaction R10936. No gene is listed for this step.

[Further reactions]
- Sulfate <=> Adenylyl sulfate. ATP + Sulfate <=> Diphosphate + Adenylyl sulfate (R00529, EC 2.7.7.4). Catalysed by sulfate adenylyltransferase: C6Y53_12805.
- 3'-Phosphoadenylyl sulfate => Sulfite. Thioredoxin + 3'-Phosphoadenylyl sulfate <=> Thioredoxin disulfide + Sulfite + Adenosine 3',5'-bisphosphate (R02021, EC 1.8.4.8). Catalysed by phosphoadenosine phosphosulfate reductase: C6Y53_00130, C6Y53_04300.
- Sulfite <=> Hydrogen sulfide. Hydrogen sulfide + 3 NADP+ + 3 H2O <=> Sulfite + 3 NADPH + 3 H+ (R00858, EC 1.8.1.2). Catalysed by sulfite reductase (NADPH) hemoprotein beta-component: C6Y53_04295.
- Thiosulfate => Sulfate. Thiosulfate + 5 H2O + 8 Ferricytochrome c <=> 2 Sulfate + 8 Ferrocytochrome c + 10 H+ (R10151). Catalysed by L-cysteine S-thiosulfotransferase: soxA (C6Y53_05100); L-cysteine S-thiosulfotransferase: soxX (C6Y53_05085); S-sulfosulfanyl-L-cysteine sulfohydrolase: soxB (C6Y53_05105); sulfane dehydrogenase subunit SoxC: soxC (C6Y53_05115); sulfur-oxidizing protein SoxY: soxY (C6Y53_05090); sulfur-oxidizing protein SoxZ: soxZ (C6Y53_05095); S-disulfanyl-L-cysteine oxidoreductase SoxD: C6Y53_05120.
- S,S-Dimethyl-beta-propiothetin <=> Dimethyl sulfide + Acrylic acid (R02574, EC 4.4.1.3). Catalysed by dimethylpropiothetin dethiomethylase: C6Y53_05935.
- 3'-Phosphoadenylyl sulfate => Adenylyl sulfate. 3'-Phosphoadenylyl sulfate + H2O <=> Adenylyl sulfate + Orthophosphate (R00508, EC 3.1.3.7). Catalysed by 3'(2'), 5'-bisphosphate nucleotidase: cysQ (C6Y53_09425).
- O-Succinyl-L-homoserine + Hydrogen sulfide => Succinate + L-Homocysteine. O-Succinyl-L-homoserine + Hydrogen sulfide <=> L-Homocysteine + Succinate (R01288, EC 2.5.1.-). Catalysed by O-succinylhomoserine sulfhydrylase: metZ (C6Y53_04010).
- Hydrogen sulfide => Polysulfide. n Hydrogen sulfide + n Quinone <=> Polysulfide + n Hydroquinone (R10152, EC 1.8.5.4). Catalysed by sulfide:quinone oxidoreductase: C6Y53_06805, C6Y53_11435.
- Sulfite => Sulfate. Sulfite + Quinone + H2O <=> Sulfate + Hydroquinone (R11487, EC 1.8.5.6). Catalysed by sulfite dehydrogenase (quinone) subunit SoeA: C6Y53_15135; sulfite dehydrogenase (quinone) subunit SoeB: C6Y53_15130; sulfite dehydrogenase (quinone) subunit SoeC: C6Y53_15125.
- Methanethiol => Hydrogen sulfide. Methanethiol + Oxygen + H2O <=> Hydrogen sulfide + Formaldehyde + Hydrogen peroxide (R01851, EC 1.8.3.4). Catalysed by methanethiol oxidase: C6Y53_12720.
- Thiosulfate => Sulfite. Thiosulfate + Cyanide ion <=> Sulfite + Thiocyanate (R01931, EC 2.8.1.1). Catalysed by thiosulfate/3-mercaptopyruvate sulfurtransferase: sseA (C6Y53_14890).

[Other genes on the map]
- C6Y53_15180: taurine ABC transporter substrate-binding protein [K15551]
- C6Y53_15190: ABC transporter permease subunit [K15552]
- C6Y53_15185: ABC transporter ATP-binding protein [K10831; EC 7.6.2.7]

The pathway described above: Sulfur metabolism - Pukyongiella litopenaei
KEGG pathway thas00920
Class: Metabolism > Energy metabolism

[Modules complete in this genome]
- Cysteine biosynthesis, serine => cysteine (M00021)
- Sulfur oxidation, SOX system, thiosulfate => sulfate (M00595)
